Amino sugar and nucleotide sugar metabolism - Bacillus wiedmannii
KEGG pathway bwd00520
Organism: Bacillus wiedmannii (Prokaryotes > Bacteria > Bacilli > Bacillus)
Projected from a reference pathway through KEGG orthologs, so not all of it need apply to this organism.
Class: Metabolism > Glycan biosynthesis and metabolism

[UDP-MurNAc biosynthesis, Fru-6P => UDP-MurNAc (module M00995, complete in this genome)]
1. D-Fructose 6-phosphate => D-Glucosamine 6-phosphate. L-Glutamine + D-Fructose 6-phosphate <=> L-Glutamate + D-Glucosamine 6-phosphate (R00768, EC 2.6.1.16). Catalysed by glutamine---fructose-6-phosphate transaminase (isomerizing): glmS (CT694_00980).
2. D-Glucosamine 6-phosphate <=> alpha-D-Glucosamine 1-phosphate. alpha-D-Glucosamine 1-phosphate <=> D-Glucosamine 6-phosphate (R02060, EC 5.4.2.10). Catalysed by phosphoglucosamine mutase: CT694_00970.
3. alpha-D-Glucosamine 1-phosphate => N-Acetyl-alpha-D-glucosamine 1-phosphate. Acetyl-CoA + alpha-D-Glucosamine 1-phosphate <=> CoA + N-Acetyl-alpha-D-glucosamine 1-phosphate (R05332, EC 2.3.1.157). Catalysed by bifunctional UDP-N-acetylglucosamine pyrophosphorylase / glucosamine-1-phosphate N-acetyltransferase: CT694_00290.
4. N-Acetyl-alpha-D-glucosamine 1-phosphate => UDP-N-acetyl-alpha-D-glucosamine. UTP + N-Acetyl-alpha-D-glucosamine 1-phosphate <=> Diphosphate + UDP-N-acetyl-alpha-D-glucosamine (R00416, EC 2.7.7.23). Catalysed by bifunctional UDP-N-acetylglucosamine pyrophosphorylase / glucosamine-1-phosphate N-acetyltransferase: CT694_00290.
5. UDP-N-acetyl-alpha-D-glucosamine => UDP-N-acetyl-3-(1-carboxyvinyl)-D-glucosamine. Phosphoenolpyruvate + UDP-N-acetyl-alpha-D-glucosamine <=> UDP-N-acetyl-3-(1-carboxyvinyl)-D-glucosamine + Orthophosphate (R00660, EC 2.5.1.7). Catalysed by UDP-N-acetylglucosamine 1-carboxyvinyltransferase: murA (CT694_28430), CT694_28675.
6. UDP-N-acetyl-3-(1-carboxyvinyl)-D-glucosamine => UDP-N-acetylmuramate. UDP-N-acetylmuramate + NAD+ <=> UDP-N-acetyl-3-(1-carboxyvinyl)-D-glucosamine + NADH + H+ (R03191, EC 1.3.1.98). Catalysed by UDP-N-acetylmuramate dehydrogenase: CT694_21025, CT694_27125. Alternatively: UDP-N-acetylmuramate + NADP+ <=> UDP-N-acetyl-3-(1-carboxyvinyl)-D-glucosamine + NADPH + H+ (R03192, EC 1.3.1.98). Catalysed by UDP-N-acetylmuramate dehydrogenase: CT694_21025, CT694_27125.

[UDP-Glc biosynthesis, Glc => UDP-Glc (module M00549, complete in this genome)]
1. alpha-D-Glucose => alpha-D-Glucose 6-phosphate. ATP + alpha-D-Glucose <=> ADP + alpha-D-Glucose 6-phosphate (R01786, EC 2.7.1.2). Catalysed by glucokinase: CT694_09765, CT694_22935.
2. alpha-D-Glucose 6-phosphate <=> D-Glucose 1-phosphate. D-Glucose 1-phosphate <=> alpha-D-Glucose 6-phosphate (R00959, EC 5.4.2.2). Catalysed by phosphoglucomutase: CT694_26320.
3. D-Glucose 1-phosphate <=> UDP-glucose. UTP + D-Glucose 1-phosphate <=> Diphosphate + UDP-glucose (R00289, EC 2.7.7.9). Catalysed by UTP--glucose-1-phosphate uridylyltransferase: galU (CT694_26315), galU (CT694_28330), galU (CT694_33770).

[GDP-Man biosynthesis, Fru-6P => GDP-Man (module M01000, complete in this genome)]
1. D-Fructose 6-phosphate <=> D-Mannose 6-phosphate. D-Mannose 6-phosphate <=> D-Fructose 6-phosphate (R00772, EC 5.3.1.8). Catalysed by mannose-6-phosphate isomerase: manA (CT694_32405).
2. D-Mannose 6-phosphate <=> D-Mannose 1-phosphate (R01818, EC 5.4.2.8). Catalysed by mannose-1-phosphate guanylyltransferase / phosphomannomutase: CT694_22955.
3. D-Mannose 1-phosphate <=> GDP-mannose. GTP + D-Mannose 1-phosphate <=> Diphosphate + GDP-mannose (R00885, EC 2.7.7.13). Catalysed by mannose-1-phosphate guanylyltransferase / phosphomannomutase: CT694_22955.

[UDP-Gal biosynthesis, Gal => UDP-Gal (module M00554, complete in this genome)]
1. alpha-D-Galactose => alpha-D-Galactose 1-phosphate. ATP + alpha-D-Galactose <=> ADP + alpha-D-Galactose 1-phosphate (R01092, EC 2.7.1.6). Catalysed by galactokinase: CT694_29675.
2. alpha-D-Galactose 1-phosphate <=> UDP-alpha-D-galactose. UDP-glucose + alpha-D-Galactose 1-phosphate <=> D-Glucose 1-phosphate + UDP-alpha-D-galactose (R00955, EC 2.7.7.12). Catalysed by UDPglucose--hexose-1-phosphate uridylyltransferase: galT (CT694_10905), galT (CT694_29680).

[UDP-GlcA/GalA biosynthesis, UDP-Glc => UDP-GlcA => UDP-GalA (module M00999, complete in this genome)]
1. UDP-glucose => UDP-glucuronate. UDP-glucose + H2O + 2 NAD+ <=> UDP-glucuronate + 2 NADH + 2 H+ (R00286, EC 1.1.1.22). Catalysed by UDPglucose 6-dehydrogenase: CT694_27980, CT694_33765.
2. UDP-glucuronate <=> UDP-D-galacturonate (R01385, EC 5.1.3.6). Catalysed by UDP-glucuronate 4-epimerase: CT694_33740.

[Further reactions]
  1,6-Anhydro-N-acetyl-beta-muramate => N-Acetylmuramic acid 6-phosphate. ATP + 1,6-Anhydro-N-acetyl-beta-muramate + H2O <=> ADP + N-Acetylmuramic acid 6-phosphate (R12755, EC 2.7.1.170). Catalysed by anhydro-N-acetylmuramic acid kinase: CT694_12965.
  UDP-glucose <=> UDP-alpha-D-galactose (R00291, EC 5.1.3.2). Catalysed by UDP-glucose 4-epimerase: CT694_01670, galE (CT694_28305), galE (CT694_29260).
  D-Glucosamine 6-phosphate => D-Fructose 6-phosphate. D-Glucosamine 6-phosphate + H2O <=> D-Fructose 6-phosphate + Ammonia (R00765, EC 3.5.99.6). Catalysed by glucosamine-6-phosphate deaminase: CT694_21810.
  UDP-N-acetyl-alpha-D-glucosamine <=> UDP-N-acetyl-D-mannosamine (R00420, EC 5.1.3.14). Catalysed by UDP-N-acetylglucosamine 2-epimerase (non-hydrolysing): CT694_27975.
  Chitin => N-Acetyl-D-glucosamine. Chitin + H2O <=> N-Acetyl-D-glucosamine + Chitin (R01206, EC 3.2.1.14). Catalysed by chitinase: CT694_02300, CT694_20060.
  N-Acetyl-D-glucosamine 6-phosphate => D-Glucosamine 6-phosphate. N-Acetyl-D-glucosamine 6-phosphate + H2O <=> D-Glucosamine 6-phosphate + Acetate (R02059, EC 3.5.1.25). Catalysed by N-acetylglucosamine-6-phosphate deacetylase: nagA (CT694_09750), nagA (CT694_21815).
  N-Acetyl-D-glucosamine => N-Acetyl-D-glucosamine 6-phosphate. Protein N(pi)-phospho-L-histidine + N-Acetyl-D-glucosamine <=> Protein histidine + N-Acetyl-D-glucosamine 6-phosphate (R05199, EC 2.7.1.193). Catalysed by sugar PTS system EIIA component: CT694_28600; N-acetylglucosamine PTS system EIICBA or EIICB component: CT694_02865.
  Chitin => Chitobiose. Chitin + H2O <=> Chitobiose + Chitin (R02334, EC 3.2.1.14). Catalysed by chitinase: CT694_02300, CT694_20060.
  Chitobiose => N-Acetyl-D-glucosamine. Chitobiose + H2O <=> 2 N-Acetyl-D-glucosamine (R00022, EC 3.2.1.52). Catalysed by hexosaminidase: CT694_32455.
  N-Acetylmuramic acid 6-phosphate <=> N-Acetyl-D-glucosamine 6-phosphate. (R)-Lactate + N-Acetyl-D-glucosamine 6-phosphate <=> N-Acetylmuramic acid 6-phosphate + H2O (R08555, EC 4.2.1.126). Catalysed by N-acetylmuramic acid 6-phosphate etherase: murQ (CT694_04650).
  N-Acetylmuramate => N-Acetylmuramic acid 6-phosphate. N-Acetylmuramate + Protein N(pi)-phospho-L-histidine <=> N-Acetylmuramic acid 6-phosphate + Protein histidine (R08559, EC 2.7.1.192). Catalysed by sugar PTS system EIIA component: CT694_28600.
  alpha-D-Glucose 6-phosphate <=> beta-D-Fructose 6-phosphate (R02740, EC 5.3.1.9). Catalysed by glucose-6-phosphate isomerase: CT694_26215.
  alpha-D-Glucose 6-phosphate <=> D-Fructose 6-phosphate (R13199, EC 5.3.1.9). Catalysed by glucose-6-phosphate isomerase: CT694_26215.
  D-Glucose 1-phosphate <=> ADP-glucose. ATP + D-Glucose 1-phosphate <=> Diphosphate + ADP-glucose (R00948, EC 2.7.7.27). Catalysed by glucose-1-phosphate adenylyltransferase: CT694_26025, CT694_26030.
  D-Glucose 1-phosphate <=> CDP-glucose. CTP + D-Glucose 1-phosphate <=> Diphosphate + CDP-glucose (R00956, EC 2.7.7.33). Catalysed by glucose-1-phosphate cytidylyltransferase: rfbF (CT694_17850), CT694_29540.
  D-Glucose 1-phosphate => dTDP-glucose. dTTP + D-Glucose 1-phosphate <=> Diphosphate + dTDP-glucose (R02328, EC 2.7.7.24). Catalysed by glucose-1-phosphate thymidylyltransferase: CT694_06605, rfbA (CT694_32640).
  D-Mannose => D-Mannose 6-phosphate. Protein N(pi)-phospho-L-histidine + D-Mannose <=> Protein histidine + D-Mannose 6-phosphate (R02630, EC 2.7.1.191). Catalysed by mannose PTS system EIIA component: CT694_29620; mannose PTS system EIIAB component: CT694_32965; mannose PTS system EIIC component: CT694_29625, CT694_32960; mannose PTS system EIID component: CT694_29630, CT694_32955.
  D-Glucose => alpha-D-Glucose 6-phosphate. Protein N(pi)-phospho-L-histidine + D-Glucose <=> Protein histidine + alpha-D-Glucose 6-phosphate (R02738, EC 2.7.1.199). Catalysed by sugar PTS system EIIA component: CT694_28600; glucose PTS system EIICBA or EIICB component: CT694_21790.

[Modules complete in this genome]
  UDP-Glc biosynthesis, Glc => UDP-Glc (M00549)
  UDP-Gal biosynthesis, Gal => UDP-Gal (M00554)
  UDP-GlcNAc biosynthesis, prokaryotes, Fru-6P => UDP-GlcNAc (M00909)
  UDP-MurNAc biosynthesis, Fru-6P => UDP-MurNAc (M00995)
  UDP-GlcA/GalA biosynthesis, UDP-Glc => UDP-GlcA => UDP-GalA (M00999)
  GDP-Man biosynthesis, Fru-6P => GDP-Man (M01000)
